Organism: Brachybacterium endophyticum. Proteins placed by automatic annotation (unreviewed entries).

Sub-pathway: L-glutamate 5-semialdehyde from L-glutamate
Step 1 of 2: glutamate 5-kinase (EC 2.7.2.11). Genes: proB (DEO23_13145, A0A2U2RI26)
  L-glutamate + ATP = L-glutamyl 5-phosphate + ADP [RHEA:14877]
Step 2 of 2: glutamate-5-semialdehyde dehydrogenase (EC 1.2.1.41). Genes: proA (DEO23_13155, A0A2U2RI25)
  L-glutamate 5-semialdehyde + phosphate + NADP(+) = L-glutamyl 5-phosphate + NADPH + H(+) [RHEA:19541]

Sub-pathway: L-proline from L-glutamate 5-semialdehyde
Step 1 of 1: pyrroline-5-carboxylate reductase (EC 1.5.1.2). Genes: proC (DEO23_03740, A0A2U2RPF1)
  L-proline + NAD(+) = (S)-1-pyrroline-5-carboxylate + NADH + 2 H(+) [RHEA:14105]
  L-proline + NADP(+) = (S)-1-pyrroline-5-carboxylate + NADPH + 2 H(+) [RHEA:14109]

Pathway: L-proline biosynthesis (amino-acid biosynthesis) in Brachybacterium endophyticum.
